Biosynthesis of unsaturated fatty acids in Caldicellulosiruptor obsidiansis (strain ATCC BAA-2073 / strain OB47)
Subsystem of Path2Models BMID000000142014, a genome-scale metabolic model of Caldicellulosiruptor obsidiansis (strain ATCC BAA-2073 / strain OB47). It holds 4 reactions and 3 genes.
The model assigns no subsystems; reactions are grouped by the KEGG pathway of their KEGG reaction, so a group may be only a fragment of its pathway. Arrows are two-way because the pipeline did not curate directions.

reaction | equation | compartment | EC | gene rule | PMID
MNXR148_i: R07764 | H2O + (2E)-Octadecenoyl-[acp] <=> 3-Hydroxyoctadecanoyl-[acp] | intracellular | 4.2.1.134 | COB47_1817 | -
MNXR192_i: R07763 | H(+) + 3-Oxostearoyl-[acp] + NADPH <=> 3-Hydroxyoctadecanoyl-[acp] + NADP(+) | intracellular | 1.1.1.100 | COB47_1376 | -
MNXR60504_i: R07759 | H(+) + 3-oxooctadecanoyl-CoA(4-) + NADPH <=> 3-hydroxyoctadecanoyl-CoA(4-) + NADP(+) | intracellular | 1.1.1.-, 1.1.1.211, 1.1.1.330 | COB47_1376 | -
MNXR36453_i: R07762 | CO(2) + 3-Oxostearoyl-[acp] + holo-[acyl-carrier protein] <=> carboxyacetyl-[acyl-carrier protein] + palmitoyl-[acyl-carrier protein] | intracellular | 2.3.1.179, 2.3.1.199, 2.3.1.41 | COB47_1374 | -

Genes: COB47_1817, COB47_1374, COB47_1376